Glyoxylate and dicarboxylate metabolism - Nautilia profundicola
KEGG pathway nam00630
Organism: Nautilia profundicola (Prokaryotes > Bacteria > Campylobacterota > Nautilia)
The steps and any description are KEGG's general ones. This genome's genes are matched to them by orthology.
Class: Metabolism > Carbohydrate metabolism

[Reactions]
  2-Phosphoglycolate => Glycolate. 2-Phosphoglycolate + H2O <=> Glycolate + Orthophosphate (R01334, EC 3.1.3.18). Catalysed by phosphoglycolate phosphatase: gph (NAMH_0926), NAMH_0237.
  Glycolate + Oxygen <=> Glyoxylate + Hydrogen peroxide (R00475, EC 1.1.3.15). Catalysed by glycolate dehydrogenase FAD-linked subunit: NAMH_0817; glycolate dehydrogenase iron-sulfur subunit: NAMH_1286.
  Glycine => L-Serine. 5,10-Methylenetetrahydrofolate + Glycine + H2O <=> Tetrahydrofolate + L-Serine (R00945, EC 2.1.2.1). Catalysed by glycine hydroxymethyltransferase: glyA (NAMH_0898).
  Glycine => Ammonia. Glycine + Tetrahydrofolate + NAD+ <=> 5,10-Methylenetetrahydrofolate + Ammonia + CO2 + NADH + H+ (R01221, EC 1.4.1.27). Catalysed by dihydrolipoyl dehydrogenase: gidA (NAMH_0769).
  Citrate <=> cis-Aconitate. Citrate <=> cis-Aconitate + H2O (R01325, EC 4.2.1.3). Catalysed by aconitate hydratase 2 / 2-methylisocitrate dehydratase: acnB (NAMH_1591).
  cis-Aconitate <=> Isocitrate. Isocitrate <=> cis-Aconitate + H2O (R01900, EC 4.2.1.3). Catalysed by aconitate hydratase 2 / 2-methylisocitrate dehydratase: acnB.
  (S)-Malate <=> Oxaloacetate. (S)-Malate + NAD+ <=> Oxaloacetate + NADH + H+ (R00342, EC 1.1.1.37). Catalysed by malate dehydrogenase: mdh (NAMH_1234).
  Formate <=> CO2. Formate + NAD+ <=> H+ + CO2 + NADH (R00519, EC 1.17.1.9). Catalysed by formate dehydrogenase major subunit: NAMH_1307, NAMH_1314; formate dehydrogenase iron-sulfur subunit: NAMH_1308; formate dehydrogenase subunit gamma: NAMH_1309.
  Glycolate => Glyoxylate. Glycolate + Acceptor <=> Glyoxylate + Reduced acceptor (R00476, EC 1.1.99.14). Catalysed by glycolate dehydrogenase FAD-linked subunit: NAMH_0817; glycolate dehydrogenase iron-sulfur subunit: NAMH_1286.
  L-Glutamate => L-Glutamine. ATP + L-Glutamate + Ammonia <=> ADP + Orthophosphate + L-Glutamine (R00253, EC 6.3.1.2). Catalysed by glutamine synthetase: glnA (NAMH_0501).
  Acetate => Acetyl-CoA. ATP + Acetate + CoA <=> AMP + Diphosphate + Acetyl-CoA (R00235, EC 6.2.1.1). Catalysed by acetyl-CoA synthetase: acsA (NAMH_1011).
  N-Formylderivatives => Formate. 10-Formyltetrahydrofolate + H2O <=> Formate + Tetrahydrofolate (R00944, EC 3.5.1.10). Catalysed by formyltetrahydrofolate deformylase: purU (NAMH_1252).

[Compounds on the reference map, across all species]
Oxygen; CO2; Ammonia; Pyruvate; Acetyl-CoA; L-Glutamate; 2-Oxoglutarate; Hydrogen peroxide; Acetate; Oxaloacetate; Glycine; Succinate; Glyoxylate; Formate; L-Glutamine; L-Serine; Succinyl-CoA; Propanoyl-CoA; Glycerone phosphate; Butanoyl-CoA; (S)-Malate; Citrate; Glycolate; Hydroxypyruvate; 3-Phospho-D-glycerate; Oxalate; D-Glycerate; Glycolaldehyde; Isocitrate; Oxalyl-CoA; Acetoacetyl-CoA; cis-Aconitate; meso-Tartaric acid; 2-Phospho-D-glycerate; (S)-Methylmalonyl-CoA; Formyl-CoA; Crotonoyl-CoA; Pentanoyl-CoA; (R,R)-Tartaric acid; Dihydroxyfumarate; 2-Phosphoglycolate; 4-Hydroxy-2-oxoglutarate; 2-Hydroxy-3-oxopropanoate; D-Ribulose 1,5-bisphosphate; (R)-Methylmalonyl-CoA; Ethylene glycol; Mesaconate; 3-Ethylmalate; 3-Oxalomalate; 3-Propylmalate; Formyl phosphate; 2-Hydroxy-3-oxoadipate; 2-Hydroxy-3-oxosuccinate; trans-2,3-Epoxysuccinate; (R)-3-Hydroxybutanoyl-CoA; L-threo-3-Methylaspartate; L-Malyl-CoA; L-erythro-3-Methylmalyl-CoA; 2-Methylfumaryl-CoA; N-Formylderivatives; (2S)-Ethylmalonyl-CoA; (2S)-Methylsuccinyl-CoA; (2R)-Ethylmalonyl-CoA; D-Ribulose 1-phosphate

[Related pathways]
  Glycolysis / Gluconeogenesis; Citrate cycle (TCA cycle); Pentose phosphate pathway; Ascorbate and aldarate metabolism; Purine metabolism; Alanine, aspartate and glutamate metabolism; Glycine, serine and threonine metabolism; Pyruvate metabolism; Carbon fixation by Calvin cycle; Vitamin B6 metabolism; Nitrogen metabolism
